Organism: Rattus norvegicus (translated from human by orthology)
Evidence: text mining, prediction, high-throughput screens or automatic expansion of pathway diagrams; not curated as such by hand

Text-mined or predicted regulation:
1. Phosphorylation at Tyr65 by Igf1r [KEA; PMID 17570479]

Target: Ppp1r11
Identifier: Q6MFY6
Protein name: E3 ubiquitin-protein ligase PPP1R11